Cellular respiration > oxidative phosphorylation > cytochrome c oxidase complex > assembly > COX17 component
Arabidopsis thaliana, MapMan bin assignment (Mercator4 X4, Ensembl Plants 39)

Identifier: 2.4.5.2.5
Parent bin: Cellular respiration > oxidative phosphorylation > cytochrome c oxidase complex > assembly

Genes assigned to this bin (2):
- AT1G53030 (Cytochrome C oxidase copper chaperone (COX17))
- COX17 (cytochrome c oxidase 17)
